BnaC01g16120D targets
Brassica napus, PlantRegMap

Method: promoter motif matches that lie in conserved elements or pass the FunTFBS conservation filter

Targets with a functional binding site (FunTFBS) (246):
BnaA03g55320D, BnaA02g01220D, BnaA05g31810D, BnaA08g18370D, BnaA07g17490D, BnaA02g03720D, BnaA07g02960D, BnaA03g06740D, BnaA07g19260D, BnaAnng21350D, BnaC06g16090D, BnaC03g55770D, BnaA05g29000D, BnaC07g39230D, BnaC02g07500D, BnaC06g37550D, BnaC03g73730D, BnaA01g04350D, BnaA05g05610D, BnaC04g38770D, BnaA04g26380D, BnaA06g15100D, BnaC06g08360D, BnaA02g04660D, BnaC06g21850D,
BnaA04g19600D, BnaA03g50200D, BnaC08g20330D, BnaA02g06600D, BnaC01g05810D, BnaC04g43980D, BnaC04g27000D, BnaA02g06940D, BnaA05g02800D, BnaA09g26820D, BnaCnng30670D, BnaC02g39390D, BnaC07g14500D, BnaA05g27720D, BnaCnng32930D, BnaC03g19750D, BnaA05g34680D, BnaA07g33210D, BnaC02g40380D, BnaAnng23500D, BnaA07g07460D, BnaA09g02300D, BNACNNG68830D, BnaA09g03710D, BnaA03g12180D,
BnaA07g01400D, BnaC06g17370D, BnaA07g01830D, BnaA04g20100D, BnaA08g12380D, BnaA04g00830D, BnaA01g12670D, BnaUnng02430D, BnaC03g42260D, BnaAnng02700D, BnaC02g44510D, BnaA01g10350D, BnaC04g10880D, BnaA06g17230D, BnaC03g00060D, BnaAnng29460D, BNAA04G26140D, BnaC06g41640D, BnaAnng41480D, BnaC08g32050D, BnaC08g36750D, BnaC02g43940D, BnaA04g15790D, BnaA04g26370D, BnaA09g09680D,
BnaC09g36400D, BnaC02g22330D, BnaA10g01480D, BnaC05g17910D, BnaA05g18340D, BnaCnng26270D, BnaC06g08370D, BnaC03g36030D, BnaA10g12730D, BNAA09G32560D, BnaA02g18570D, BnaC07g03160D, BnaA03g12200D, BnaA10g26620D, BnaA03g52140D, BnaC08g29330D, BnaA06g36890D, BnaA10g28130D, BnaA06g07160D, BnaCnng41180D, BnaC06g37770D, BnaC04g32390D, BnaA06g35960D, BnaC07g37250D, BnaCnng27710D,
BnaA06g23270D, BnaC09g14920D, BnaA08g06410D, BnaC08g23910D, BnaC07g44250D, BnaA03g14540D, BnaC03g74280D, BnaA04g01910D, BnaA02g34070D, BnaC09g33910D, BnaA05g26980D, BnaA05g19600D, BnaA02g14640D, BnaC08g12110D, BnaA02g10260D, BnaA08g27250D, BnaA01g23190D, BnaC07g10810D, BnaA04g23700D, BnaC01g27220D, BnaA05g18600D, BnaA02g04400D, BnaA02g19440D, BnaC08g40740D, BnaC09g49630D,
BnaA09g31950D, BnaA10g04330D, BnaA06g21010D, BnaC01g39680D, BnaA01g34790D, BnaA05g04800D, BnaAnng02130D, BnaC08g32040D, BnaA06g33640D, BnaA08g30720D, BnaA09g09690D, BnaCnng51060D, BnaA05g09210D, BnaA07g33590D, BnaC03g31020D, BnaA10g04320D, BnaA02g31740D, BnaA10g06220D, BnaC08g26770D, BnaA09g52060D, BnaAnng11640D, BnaAnng22230D, BnaA06g25380D, BnaC08g00040D, BnaC05g13850D,
BnaA02g36180D, BnaA04g05510D, BnaA09g51310D, BnaC05g46400D, BnaA07g37280D, BnaA06g04010D, BnaA07g35330D, BnaC08g25210D, BnaA03g54860D, BnaA04g02170D, BnaC05g44110D, BnaCnng07030D, BnaA07g19330D, BnaC02g37660D, BnaA07g07780D, BnaC03g48030D, BnaC03g36040D, BnaA03g16400D, BnaC08g12510D, BnaA06g07150D, BNAA09G26990D, BnaCnng00930D, BnaC07g16470D, BnaA07g28630D, BnaA09g55160D,
BnaA03g17420D, BNAA09G26810D, BnaA09g43160D, BnaC03g08610D, BnaCnng37980D, BnaAnng04990D, BNACNNG32520D, BnaA02g11760D, BnaC07g09170D, BnaC01g03420D, BNAC04G53490D, BnaC03g09920D, BnaC05g30720D, BnaC09g44150D, BnaA03g30730D, BnaA09g10480D, BnaC04g46610D, BnaC07g37260D, BnaA08g14460D, BnaA02g08900D, BnaA03g09020D, BnaC03g02540D, BnaA03g14240D, BnaA06g35160D, BnaAnng00120D,
BnaA07g36920D, BnaC07g04600D, BnaA01g01140D, BnaC07g06640D, BnaC06g40550D, BnaC02g08920D, BnaA06g28010D, BnaC08g23630D, BnaCnng46550D, BnaC04g48830D, BnaC03g51420D, BnaC08g00050D, BnaC08g20010D, BnaC03g03520D, BnaC05g46070D, BnaC08g08610D, BnaA07g26870D, BnaA08g18030D, BnaA07g30700D, BnaC06g40240D, BnaA10g05030D, BnaC08g34160D, BnaC02g15270D, BnaC02g41620D, BnaC05g25380D,
BnaC02g16150D, BnaA08g14080D, BnaC09g12140D, BnaA01g20190D, BnaC09g51090D, BnaCnng45300D, BnaA03g53940D, BnaC08g48980D, BnaC03g64010D, BnaA05g33670D, BnaC01g08360D, BnaA02g36970D, BnaC08g05910D, BnaA09g09700D, BnaA09g55010D, BnaA07g19270D, BnaC01g33940D, BnaC05g01510D, BnaC03g12190D, BnaA05g26240D, BnaC08g13250D
